# Cadherin signaling - Aspergillus flavus
KEGG pathway afv04519
Organism: Aspergillus flavus (Eukaryotes > Fungi > Ascomycetes > Eurotiomycetes)
Genes are placed on KEGG's reference pathway by orthology. The organism may not use every step.

## Interactions and regulation (reference wiring, genes placed by orthology)
  Key: -> activation, -| inhibition, => induced expression, =| repressed expression, --- binding, -+- dissociation, ..> indirect effect, -/- lost interaction, ... state change.
  AFLA_005909 [MOB1] -| AFLA_000818 [TEAD] (phosphorylation)

## Genes
  AFLA_012827: hypothetical protein [K04393]
  AFLA_010531: hypothetical protein [K04392]
  AFLA_001623: hypothetical protein [K04513]
  AFLA_004512: hypothetical protein [K03083; EC 2.7.11.26]
  AFLA_005909: hypothetical protein [K06685]
  AFLA_000818: hypothetical protein [K09448]
  AFLA_000923: hypothetical protein [K07827]
  AFLA_005569: hypothetical protein [K07827]
  AFLA_008311: hypothetical protein [K07827]
  AFLA_001290: hypothetical protein [K04371; EC 2.7.11.24]
  AFLA_001645: hypothetical protein [K06630]
  AFLA_009479: hypothetical protein [K06630]
  AFLA_002268: hypothetical protein [K17260]
  AFLA_005619: hypothetical protein [K18584]
  AFLA_001672: hypothetical protein [K05757]
  AFLA_003642: hypothetical protein [K05758]
  AFLA_000337: hypothetical protein [K05756]
  AFLA_009340: hypothetical protein [K05755]
  AFLA_001068: hypothetical protein [K05754]
  AFLA_004348: hypothetical protein [K06269; EC 3.1.3.16]
  AFLA_004863: hypothetical protein [K06269; EC 3.1.3.16]
  AFLA_002316: hypothetical protein [K04441; EC 2.7.11.24]
  AFLA_005162: hypothetical protein [K04441; EC 2.7.11.24]
  AFLA_010193: hypothetical protein [K04441; EC 2.7.11.24]
  AFLA_003383: hypothetical protein [K10356]
